Lipoprotein biosynthesis (diacylglyceryl transfer) in Gordonia iterans

Class: Protein modification. Proteins placed by automatic annotation (unreviewed entries).

Member: phosphatidylglycerol--prolipoprotein diacylglyceryl transferase (EC 2.5.1.145). Genes: lgt (C6V83_12395, A0A2S0KKL9)
  L-cysteinyl-[prolipoprotein] + a 1,2-diacyl-sn-glycero-3-phospho-(1'-sn-glycerol) = an S-1,2-diacyl-sn-glyceryl-L-cysteinyl-[prolipoprotein] + sn-glycerol 1-phosphate + H(+) [RHEA:56712]
